beta-Alanine metabolism - Paracoccus seriniphilus
KEGG pathway psew00410
Organism: Paracoccus seriniphilus (Prokaryotes > Bacteria > Alphaproteobacteria > Paracoccus)
Derived from the reference map by orthology, which does not show that the pathway is active here.
Class: Metabolism > Metabolism of other amino acids

Pyrimidine degradation, uracil => beta-alanine, thymine => 3-aminoisobutanoate (module M00046, complete in this genome)
1. Uracil <=> 5,6-Dihydrouracil. 5,6-Dihydrouracil + NAD+ <=> Uracil + NADH + H+ (R00977, EC 1.3.1.1). Catalysed by dihydropyrimidine dehydrogenase (NAD+) subunit PreT: JHW44_06045; dihydropyrimidine dehydrogenase (NAD+) subunit PreA: preA (JHW44_06040).
2. 5,6-Dihydrouracil <=> 3-Ureidopropionate. 5,6-Dihydrouracil + H2O <=> 3-Ureidopropionate (R02269, EC 3.5.2.2). Catalysed by dihydropyrimidinase: hydA (JHW44_05775).
3. 3-Ureidopropionate <=> beta-Alanine. 3-Ureidopropionate + H2O <=> beta-Alanine + CO2 + Ammonia (R00905, EC 3.5.1.6). Catalysed by beta-ureidopropionase / N-carbamoyl-L-amino-acid hydrolase: JHW44_05780.
4. New starting compound: Thymine => (R)-5,6-Dihydrothymine. (R)-5,6-Dihydrothymine + NAD+ <=> Thymine + NADH + H+ (R11026, EC 1.3.1.1). Catalysed by dihydropyrimidine dehydrogenase (NAD+) subunit PreT: JHW44_06045; dihydropyrimidine dehydrogenase (NAD+) subunit PreA: preA.
5. (R)-5,6-Dihydrothymine => (R)-3-Ureidoisobutyrate. (R)-5,6-Dihydrothymine + H2O <=> (R)-3-Ureidoisobutyrate (R03055, EC 3.5.2.2). Catalysed by dihydropyrimidinase: hydA.
6. (R)-3-Ureidoisobutyrate => (R)-3-Amino-2-methylpropanoate. (R)-3-Ureidoisobutyrate + H2O <=> (R)-3-Amino-2-methylpropanoate + CO2 + Ammonia (R04666, EC 3.5.1.6). Catalysed by beta-ureidopropionase / N-carbamoyl-L-amino-acid hydrolase: JHW44_05780.

Further reactions
- Propanoyl-CoA <=> Propenoyl-CoA. Electron-transferring flavoprotein + Propanoyl-CoA <=> Reduced electron-transferring flavoprotein + Propenoyl-CoA (R04432, EC 1.3.8.1). Catalysed by butyryl-CoA dehydrogenase: JHW44_17700.
- Propenoyl-CoA <=> 3-Hydroxypropionyl-CoA. 3-Hydroxypropionyl-CoA <=> Propenoyl-CoA + H2O (R03045, EC 4.2.1.17). Catalysed by 3-hydroxyacyl-CoA dehydrogenase / enoyl-CoA hydratase / 3-hydroxybutyryl-CoA epimerase: JHW44_11245.
- 3-Oxopropanoate => Acetyl-CoA. 3-Oxopropanoate + CoA + NAD+ <=> Acetyl-CoA + CO2 + NADH + H+ (R00705, EC 1.2.1.18, 1.2.1.27). Catalysed by malonate-semialdehyde dehydrogenase (acetylating) / methylmalonate-semialdehyde dehydrogenase: JHW44_10860.
- 3-Oxopropanoate => Acetyl-CoA. 3-Oxopropanoate + CoA + NADP+ <=> Acetyl-CoA + CO2 + NADPH + H+ (R00706, EC 1.2.1.18). Catalysed by malonate-semialdehyde dehydrogenase (acetylating) / methylmalonate-semialdehyde dehydrogenase: JHW44_10860.
- beta-Alanine <=> 3-Oxopropanoate. beta-Alanine + 2-Oxoglutarate <=> 3-Oxopropanoate + L-Glutamate (R00908, EC 2.6.1.19). Catalysed by 4-aminobutyrate aminotransferase: JHW44_13165.
- beta-Alanine => Pantothenate. ATP + (R)-Pantoate + beta-Alanine <=> AMP + Diphosphate + Pantothenate (R02473, EC 6.3.2.1). Catalysed by pantoate--beta-alanine ligase: JHW44_05300.
- 3-Aminopropanal => beta-Alanine. 3-Aminopropanal + NAD+ + H2O <=> beta-Alanine + NADH + H+ (R00904, EC 1.2.1.3). Catalysed by aldehyde dehydrogenase (NAD+): JHW44_07265, JHW44_13190, JHW44_14215, JHW44_14625, JHW44_15380, JHW44_18165, JHW44_19405, JHW44_01785.
- 4-Aminobutyraldehyde => 4-Aminobutanoate. 4-Aminobutyraldehyde + NAD+ + H2O <=> 4-Aminobutanoate + NADH + H+ (R02549, EC 1.2.1.19, 1.2.1.3). Catalysed by aldehyde dehydrogenase (NAD+): JHW44_07265, JHW44_13190, JHW44_14215, JHW44_14625, JHW44_15380, JHW44_18165, JHW44_19405, JHW44_01785; aminobutyraldehyde dehydrogenase: JHW44_04320.

Modules complete in this genome
- Pyrimidine degradation, uracil => beta-alanine, thymine => 3-aminoisobutanoate (M00046)
